Mismatch repair - Pseudothermotoga thermarum
KEGG pathway tta03430
Organism: Pseudothermotoga thermarum (Prokaryotes > Bacteria > Thermotogota > Pseudothermotoga)
Derived from the reference map by orthology, which does not show that the pathway is active here.
Only part of this genome's gene assignments is listed here.
Class: Genetic Information Processing > Replication and repair

DNA mismatch repair (MMR) is a highly conserved biological pathway that plays a key role in maintaining genomic stability. MMR corrects DNA mismatches generated during DNA replication, thereby preventing mutations from becoming permanent in dividing cells. MMR also suppresses homologous recombination and was recently shown to play a role in DNA damage signaling. Defects in MMR are associated with genome-wide instability, predisposition to certain types of cancer including HNPCC, resistance to certain chemotherapeutic agents, and abnormalities in meiosis and sterility in mammalian systems. The Escherichia coli MMR pathway has been extensively studied and is well characterized. In E. coli, the mismatch-activated MutS-MutL-ATP complex licenses MutH to incise the nearest unmethylated GATC sequence. UvrD and an exonuclease generate a gap. This gap is filled by pol III and DNA ligase. The GATC sites are then methylated by Dam. Several human MMR proteins have been identified based on their homology to E. coli MMR proteins. These include human homologs of MutS and MutL. Although E. coli MutS and MutL proteins are homodimers, human MutS and MutL homologs are heterodimers. The role of hemimethylated dGATC sites as a signal for strand discrimination is not conserved from E. coli to human. Human MMR is presumed to be nick-directed in vivo, and is thought to discriminate daughter and template strands using a strand-specific nick.

## Genes
Theth_0962: DNA polymerase III, epsilon subunit [K02342; EC 2.7.7.7]
Theth_0585: DNA polymerase III, subunits gamma and tau [K02343; EC 2.7.7.7]
Theth_1990: Exonuclease VII small subunit [K03602; EC 3.1.11.6]
Theth_0557: UvrD/REP helicase [K03657; EC 5.6.2.4]
Theth_1228: MutS2 family protein [K07456]
Theth_1680: single-stranded-DNA-specific exonuclease RecJ [K07462; EC 3.1.-.-]
